Organism: Ophiobolus disseminans. Proteins placed by automatic annotation (unreviewed entries).

Sub-pathway: D-ribose 5-phosphate from beta-D-ribopyranose
Step 2 of 2: ribokinase (EC 2.7.1.15). Genes: CC86DRAFT_349708 (A0A6A7A2D7)
  D-ribose + ATP = D-ribose 5-phosphate + ADP + H(+) [RHEA:13697]

Pathway: D-ribose degradation (carbohydrate metabolism) in Ophiobolus disseminans.
